# Multi-process regulation > calcium-dependent signalling > SnRK2-interacting calcium sensor activities > SRC2-clade calcium sensor

Organism: Brassica napus
Source: MapMan bin assignment (PLAZA 5.0)

Genes assigned to this bin (4):
A09p19500, A03p24750, C03p29520, C09p24830

Identifier: 27.7.3.4
Parent bin: Multi-process regulation > calcium-dependent signalling > SnRK2-interacting calcium sensor activities
